A KEGG organism pathway
Organism: Owenweeksia hongkongensis (Prokaryotes > Bacteria > Bacteroidota > Owenweeksia)
Derived from the reference map by orthology, which does not show that the pathway is active here.

Reactions:
L-Aspartate => 4-Phospho-L-aspartate. ATP + L-Aspartate <=> ADP + 4-Phospho-L-aspartate (R00480, EC 2.7.2.4). Catalysed by aspartate kinase: Oweho_1658.
Sulfate => Adenylyl sulfate. ATP + Sulfate <=> Diphosphate + Adenylyl sulfate (R00529, EC 2.7.7.4). Catalysed by sulfate adenylyltransferase subunit 1: Oweho_3299; sulfate adenylyltransferase subunit 2: Oweho_3298.
Pyruvate + L-Aspartate 4-semialdehyde => (2S,4S)-4-Hydroxy-2,3,4,5-tetrahydrodipicolinate. L-Aspartate 4-semialdehyde + Pyruvate <=> (2S,4S)-4-Hydroxy-2,3,4,5-tetrahydrodipicolinate + H2O (R10147, EC 4.3.3.7). Catalysed by 4-hydroxy-tetrahydrodipicolinate synthase: Oweho_0747.
(2S,4S)-4-Hydroxy-2,3,4,5-tetrahydrodipicolinate => 2,3,4,5-Tetrahydrodipicolinate. 2,3,4,5-Tetrahydrodipicolinate + NAD+ + H2O <=> (2S,4S)-4-Hydroxy-2,3,4,5-tetrahydrodipicolinate + NADH + H+ (R04198, EC 1.17.1.8). Catalysed by 4-hydroxy-tetrahydrodipicolinate reductase: Oweho_0369.
(2S,4S)-4-Hydroxy-2,3,4,5-tetrahydrodipicolinate => 2,3,4,5-Tetrahydrodipicolinate. 2,3,4,5-Tetrahydrodipicolinate + NADP+ + H2O <=> (2S,4S)-4-Hydroxy-2,3,4,5-tetrahydrodipicolinate + NADPH + H+ (R04199, EC 1.17.1.8). Catalysed by 4-hydroxy-tetrahydrodipicolinate reductase: Oweho_0369.

Other genes on the map:
Oweho_2433: aspartate-semialdehyde dehydrogenase [K00133; EC 1.2.1.11]

The pathway described above: Monobactam biosynthesis - Owenweeksia hongkongensis
KEGG pathway oho00261
Class: Metabolism > Biosynthesis of other secondary metabolites
